A KEGG organism pathway
Organism: Gimesia alba (Prokaryotes > Bacteria > Planctomycetota > Gimesia)
The steps and any description are KEGG's general ones. This genome's genes are matched to them by orthology.
Only part of this genome's gene assignments is listed here.

## Interactions and regulation (reference wiring, genes placed by orthology)
- ptsI activates ptsH by phosphorylation.
- Nitrogen is linked to fruA (relation type not given).

## Genes
- ptsH (Pan241w_05110): phosphocarrier protein HPr [K02784]
- fruA (Pan241w_05120): nitrogen PTS system EIIA component [K02806; EC 2.7.1.-]
- ptsI (Pan241w_05100): phosphoenolpyruvate-protein phosphotransferase (PTS system enzyme I) [K08483; EC 2.7.3.9]

The pathway described above: Phosphotransferase system (PTS) - Gimesia alba
KEGG pathway gaz02060
Class: Environmental Information Processing > Membrane transport
